Fatty acid elongation in Cohnella massiliensis
Subsystem of 1816691.3 (emmamglass/ProbioticsAndWomensHealth), a genome-scale metabolic model of Cohnella massiliensis. It holds 8 reactions and 4 genes.
The model file names no subsystems; reactions are grouped by the subsystem or pathway that their identifiers have in BiGG, VMH, KEGG or MetaCyc, so a group may be only a fragment of its pathway.
Gene identifiers with a prefix, such as tpx:Turpa_1461, appear to be sequence matches in KEGG and can belong to other species.

reaction | equation | compartment | EC | gene rule | PMID
rxn20503_c: Palmitoyl-Coa Deacylase | Palmitoyl-CoA + H2O => Palmitate + CoA + H+ | cytosol | 3.1.2.2, 3.1.2.22 | tpx:Turpa_1461 or acy:Anacy_0853 | -
rxn34729_c: Enoyl-Coa Hydratase (C8:0) | (S)-Hydroxyoctanoyl-CoA <=> H2O + (2E)-Octenoyl-CoA | cytosol | 4.2.1.17, 4.2.1.74 | lyg:C1N55_15560 or dex:HWD60_13890 | -
rxn34728_c: Enoyl-Coa Hydratase (C6:0) | (S)-Hydroxyhexanoyl-CoA <=> H2O + (2E)-Hexenoyl-CoA | cytosol | 4.2.1.-, 4.2.1.17, 4.2.1.74 | lyg:C1N55_15560 or dex:HWD60_13890 | -
rxn34732_c: Enoyl-Coa Hydratase (C14:0) | (S)-3-Hydroxytetradecanoyl-CoA <=> H2O + (2E)-Tetradecenoyl-CoA | cytosol | 4.2.1.17, 4.2.1.74 | lyg:C1N55_15560 or dex:HWD60_13890 | -
rxn34731_c: Enoyl-Coa Hydratase (C12:0) | (S)-3-Hydroxydodecanoyl-CoA <=> H2O + (2E)-Dodecenoyl-CoA | cytosol | 4.2.1.17, 4.2.1.74 | lyg:C1N55_15560 or dex:HWD60_13890 | -
rxn34730_c: Enoyl-Coa Hydratase (C10:0) | (S)-Hydroxydecanoyl-CoA <=> H2O + (2E)-Decenoyl-CoA | cytosol | 4.2.1.17, 4.2.1.74 | lyg:C1N55_15560 or dex:HWD60_13890 | -
rxn34733_c: Enoyl-Coa Hydratase (C16:0) | (S)-3-Hydroxyhexadecanoyl-CoA <=> H2O + (2E)-Hexadecenoyl-CoA | cytosol | 4.2.1.17, 4.2.1.74 | lyg:C1N55_15560 or dex:HWD60_13890 | -
rxn06216_c: (3S)-3-Hydroxyacyl-CoA hydro-lyase | (S)-3-Hydroxyacyl-CoA <=> trans-2-Enoyl-CoA + H2O | cytosol | 4.2.1.-, 4.2.1.134, 4.2.1.17 | dex:HWD60_13890 | -